Organism: Erigeron canadensis
Source: MapMan bin assignment (PLAZA 5.0)

Component COI (3):
ECA238G0985 ECA238G1471 ECA232G1693

Component JAZ (1):
ECA247G0040

MapMan bin: Phytohormone action > jasmonic acid > perception and signal transduction > receptor complex
Identifier: 11.7.2.1
Parent bin: Phytohormone action > jasmonic acid > perception and signal transduction
Child terms with annotated genes: Phytohormone action > jasmonic acid > perception and signal transduction > receptor complex > component COI (3); Phytohormone action > jasmonic acid > perception and signal transduction > receptor complex > component JAZ (1)
